Organism: Pseudomonas fulva 12-X. Proteins placed by automatic annotation (unreviewed entries).

Sub-pathway: L-histidine from 5-phospho-alpha-D-ribose 1-diphosphate
Step 1 of 9: ATP phosphoribosyltransferase (EC 2.4.2.17). Genes: hisG (Psefu_3662, F6AEX9)
  1-(5-phospho-beta-D-ribosyl)-ATP + diphosphate = 5-phospho-alpha-D-ribose 1-diphosphate + ATP [RHEA:18473]
Step 2 of 9: phosphoribosyl-ATP diphosphatase (EC 3.6.1.31). Genes: hisE (Psefu_4215, F6AKU3)
  1-(5-phospho-beta-D-ribosyl)-ATP + H2O = 1-(5-phospho-beta-D-ribosyl)-5'-AMP + diphosphate + H(+) [RHEA:22828]
Step 3 of 9: phosphoribosyl-AMP cyclohydrolase (EC 3.5.4.19); phosphoribosyl-ATP diphosphatase (EC 3.6.1.31). Genes: hisI (Psefu_4214, F6AKU2)
  1-(5-phospho-beta-D-ribosyl)-5'-AMP + H2O = 1-(5-phospho-beta-D-ribosyl)-5-[(5-phospho-beta-D-ribosylamino)methylideneamino]imidazole-4-carboxamide [RHEA:20049]
  1-(5-phospho-beta-D-ribosyl)-ATP + H2O = 1-(5-phospho-beta-D-ribosyl)-5'-AMP + diphosphate + H(+) [RHEA:22828]
Step 4 of 9: 1-(5-phosphoribosyl)-5-[(5-phosphoribosylamino)methylideneamino]imidazole-4-carboxamide isomerase (EC 5.3.1.16). Genes: hisA (Psefu_3919, F6AI49)
  1-(5-phospho-beta-D-ribosyl)-5-[(5-phospho-beta-D-ribosylamino)methylideneamino]imidazole-4-carboxamide = 5-[(5-phospho-1-deoxy-D-ribulos-1-ylimino)methylamino]-1-(5-phospho-beta-D-ribosyl)imidazole-4-carboxamide [RHEA:15469]
Step 5 of 9: imidazole glycerol-phosphate synthase (EC 4.3.2.10). Genes: hisF (Psefu_3918, F6AI48)
  5-[(5-phospho-1-deoxy-D-ribulos-1-ylimino)methylamino]-1-(5-phospho-beta-D-ribosyl)imidazole-4-carboxamide + L-glutamine = D-erythro-1-(imidazol-4-yl)glycerol 3-phosphate + 5-amino-1-(5-phospho-beta-D-ribosyl)imidazole-4-carboxamide + L-glutamate + H(+) [RHEA:24793]
Step 5 of 9: imidazole glycerol-phosphate synthase (EC 4.3.2.10); glutaminase (EC 3.5.1.2). Genes: hisH (Psefu_3921, F6AI51)
  5-[(5-phospho-1-deoxy-D-ribulos-1-ylimino)methylamino]-1-(5-phospho-beta-D-ribosyl)imidazole-4-carboxamide + L-glutamine = D-erythro-1-(imidazol-4-yl)glycerol 3-phosphate + 5-amino-1-(5-phospho-beta-D-ribosyl)imidazole-4-carboxamide + L-glutamate + H(+) [RHEA:24793]
  L-glutamine + H2O = L-glutamate + NH4(+) [RHEA:15889]
Step 6 of 9: imidazoleglycerol-phosphate dehydratase (EC 4.2.1.19). Genes: hisB (Psefu_3922, F6AI52)
  D-erythro-1-(imidazol-4-yl)glycerol 3-phosphate = 3-(imidazol-4-yl)-2-oxopropyl phosphate + H2O [RHEA:11040]
Step 7 of 9: histidinol-phosphate transaminase (EC 2.6.1.9). Genes: hisC (Psefu_2019, F6A963), hisC (Psefu_3660, F6AEX7)
  L-histidinol phosphate + 2-oxoglutarate = 3-(imidazol-4-yl)-2-oxopropyl phosphate + L-glutamate [RHEA:23744]
Step 9 of 9: histidinol dehydrogenase (EC 1.1.1.23). Genes: hisD (Psefu_3661, F6AEX8)
  L-histidinol + 2 NAD(+) + H2O = L-histidine + 2 NADH + 3 H(+) [RHEA:20641]

Not placed at a step:
Other members. Genes: hisZ (Psefu_4102, F6AJW5)

Pathway: L-histidine biosynthesis (amino-acid biosynthesis) in Pseudomonas fulva 12-X.
